One subsystem of EMBL GEMs Colwellia piezophila ATCC BAA 637, a genome-scale metabolic model of Colwellia piezophila ATCC BAA 637: 14 reactions and 22 genes.
The model file names no subsystems; reactions are grouped by the subsystem or pathway that their identifiers have in BiGG, VMH, KEGG or MetaCyc, so a group may be only a fragment of its pathway.

- Ubiquinone-8 [cytosol] + D-Glucose [periplasm] + H2O [periplasm] → Ubiquinol-8 [cytosol] + D-Gluconate [periplasm] + H+ [periplasm]. Glucose dehydrogenase (ubiquinone-8 as acceptor) (periplasm), encoded by WP_019029872.1.
- D-Lactate + Ubiquinone-8 → Pyruvate + Ubiquinol-8 in the cytosol. D-lactate dehydrogenase, no gene assigned.
- L-Lactate + Ubiquinone-8 → Pyruvate + Ubiquinol-8 in the cytosol. L-Lactate dehydrogenase (ubiquinone) (EC 1.1.2.3), encoded by WP_019026016.1.
- L-Lactate + Menaquinone 8 → Menaquinol 8 + Pyruvate in the cytosol. L-Lactate dehydrogenase (menaquinone) (EC 1.1.2.3), encoded by WP_019026016.1.
- H+ + NADPH + Ubiquinone-8 → NADP+ + Ubiquinol-8 in the cytosol. NADPH Quinone Reductase (Ubiquinone-8), encoded by WP_019028290.1.
- NAD+ + NADPH → NADH + NADP+ in the cytosol. NAD transhydrogenase (EC 1.6.1.3), encoded by WP_019029161.1.
- 5 H+ + 3 NADH + Nitrite → 2 H2O + 3 NAD+ + Ammonium in the cytosol. Nitrite Reductase (NADH) (EC 1.7.1.4), encoded by WP_019028681.1 and WP_051092093.1.
- H+ + NADPH + Ubiquinone → NADP+ + Ubiquinol in the cytosol. QRr, encoded by WP_019028603.1.
- FADH2 + Ubiquinone-8 → FAD + Ubiquinol-8 in the cytosol. Succinate dehyrdogenase, encoded by WP_019027822.1 and WP_019027823.1 and WP_019027824.1 and WP_019027825.1.
- Ubiquinone-8 + Succinate → Fumarate + Ubiquinol-8 in the cytosol. Succinate dehydrogenase (irreversible), encoded by WP_019027822.1 and WP_019027823.1 and WP_019027824.1 and WP_019027825.1.
- 2-Demethylmenaquinol 8 [cytosol] + H+ [extracellular space] + Trimethylamine N-oxide [extracellular space] → 2-Demethylmenaquinone 8 [cytosol] + H2O [extracellular space] + Trimethylamine [extracellular space]. Trimethylamine N-oxide reductase (demethylmenaquinol 8), no gene assigned.
- H+ + NADPH + Oxidized thioredoxin → NADP+ + Reduced thioredoxin in the cytosol. Thioredoxin reductase (NADPH) (EC 1.8.1.9), encoded by WP_019027835.1 or WP_019028997.1 or WP_019029972.1 or (WP_019027835.1 and WP_019028997.1) or (WP_019028997.1 and WP_019029312.1).
- 0.5 O2 + 2 Ferrocytochrome c C42H53FeN8O6S2 → H2O + 2 Ferricytochrome c in the cytosol. CYO1b, encoded by WP_019029274.1 and WP_019029275.1 and WP_019029276.1 and WP_051092112.1.
- 2 H+ [cytosol] + Ubiquinol-8 [cytosol] + 2 Ferricytochrome c [cytosol] → Ubiquinone-8 [cytosol] + 2 H+ [periplasm] + 2 Ferrocytochrome c C42H53FeN8O6S2 [cytosol]. CYO1 KT, encoded by WP_019027180.1 and WP_019027182.1 and WP_026301324.1.

Genes: WP_019029274.1, WP_019029275.1, WP_019029276.1, WP_051092112.1, WP_019027180.1, WP_019027182.1, WP_026301324.1, WP_019029872.1, WP_019026016.1, WP_019028290.1, WP_019029161.1, WP_019028681.1, WP_051092093.1, WP_019028603.1, WP_019027822.1, WP_019027823.1, WP_019027824.1, WP_019027825.1, WP_019027835.1, WP_019028997.1, WP_019029972.1, WP_019029312.1

Subsystem: Oxidative Phosphorylation